Organism: Nicotiana tabacum
Source: PlantRegMap (part 1 of 2)

Genes with the motif in their promoter (2309):
LOC107816461, LOC107805660, LOC107767900, LOC107770672, LOC107823500, LOC107807650, LOC107800299, LOC107799611, LOC107813077, LOC107793506, LOC107813246, LOC107814948, LOC107794793, LOC107804434, LOC107832044, LOC107826386, LOC107795449, LOC107771407, LOC107814587, LOC107822866, LOC107771402, TRNAL-UAA, LOC107759054, LOC107777698, LOC107793761,
LOC107788544, LOC107789306, LOC107760863, LOC107783706, LOC107825395, LOC107821832, LOC107782611, LOC107784865, LOC107774246, LOC107798765, LOC107779921, LOC107806584, LOC107784933, LOC107762927, LOC107805502, LOC107824651, LOC107800560, LOC107822940, LOC107791268, LOC107816445, LOC107764750, LOC107763006, LOC107774307, LOC107816926, LOC107759063,
LOC107800742, LOC107791901, LOC107822831, LOC107790869, LOC107786198, LOC107759606, LOC107815597, LOC107780815, LOC107761673, LOC107787519, LOC107793958, LOC107811436, LOC107812265, LOC107831271, LOC107830435, LOC107765130, LOC107781498, LOC107812579, LOC107759208, LOC107794346, LOC107806046, LOC107771207, LOC107776387, LOC107827171, LOC107830450,
LOC107797496, LOC107826045, LOC107801397, LOC107825116, LOC107814312, LOC107768971, LOC107765970, LOC107761606, LOC107796985, LOC107828862, LOC107827521, LOC107766739, LOC107767857, LOC107809306, LOC107790859, LOC107781736, LOC107798784, LOC107783600, LOC107791078, LOC107814953, LOC107814337, LOC107830363, LOC107802742, LOC107803953, LOC107788179,
LOC107824386, LOC107788958, LOC107807840, LOC107770615, LOC107801933, LOC107778730, LOC107791243, LOC107806587, LOC107772222, LOC107827545, LOC107798604, LOC107806752, LOC107817198, LOC107825026, LOC107826219, LOC107812456, LOC107820052, LOC107797068, LOC107830010, LOC107811824, LOC107830988, LOC107825863, LOC107791744, LOC107785852, LOC107822562,
LOC107794541, LOC107775951, LOC107791283, LOC107775010, LOC107799422, LOC107781375, LOC107791536, LOC107785856, TRNAR-UCU, LOC107805958, LOC107760453, LOC107797594, LOC107784197, LOC107806665, LOC107831104, LOC107767649, LOC107826033, LOC107803412, LOC107792381, LOC107775938, LOC107802728, LOC107765371, LOC107797163, LOC107759956, LOC107814992,
LOC107816742, LOC107767393, LOC107819545, LOC107780077, LOC107806196, LOC107804593, LOC107761501, LOC107761838, LOC107812859, LOC107826731, LOC107768082, LOC107761752, LOC107818020, LOC107775474, LOC107763995, LOC107804856, LOC107766444, LOC107827709, LOC107806591, LOC107782617, LOC107826745, LOC107764579, LOC107825334, LOC107831371, LOC107793183,
LOC107828567, LOC107798715, LOC107824744, LOC107772043, LOC107759088, LOC107812623, LOC107764572, LOC107780893, LOC107763247, LOC107817601, LOC107769296, LOC107797007, LOC107804483, LOC107821342, LOC107779176, LOC107760961, LOC107804683, LOC107764260, LOC107761443, LOC107775178, LOC107762566, LOC107765455, LOC107832124, LOC107804026, LOC107796835,
orf306, LOC107827638, LOC107825269, LOC107761549, LOC107782079, LOC107799794, LOC107789005, LOC107796172, LOC107793635, LOC107826218, LOC107826396, LOC107769556, LOC107777602, LOC107829206, LOC107767763, LOC107781349, LOC107790616, LOC107765252, LOC107831307, LOC107794439, LOC107806404, LOC107809694, LOC107760281, LOC107813930, LOC107794543,
LOC107768208, LOC107781213, LOC107818721, LOC107828343, LOC107791402, LOC107796015, LOC107761223, LOC107794231, LOC107770733, LOC107775464, LOC107827756, LOC107806991, LOC107767494, LOC107792310, LOC107827693, LOC107763680, LOC107828575, LOC107792468, LOC107819518, LOC107807228, LOC107763471, LOC107783917, LOC107766924, LOC107828920, LOC107816892,
LOC107763765, LOC107798531, LOC107822179, LOC107762179, LOC107825218, LOC107765837, LOC107772185, LOC107819451, LOC107771234, LOC107794673, LOC107821595, LOC107786635, LOC107795817, LOC107768463, LOC107810243, LOC107781703, LOC107812381, LOC107806114, LOC107827132, LOC107817827, LOC107796364, LOC107817335, LOC107815685, LOC107806676, LOC107766524,
LOC107815562, LOC107791004, LOC107824910, LOC107786368, LOC107818742, LOC107785425, LOC107768210, LOC107811033, LOC107774075, LOC107767571, LOC107810203, LOC107760526, LOC107826397, LOC107807358, LOC107827485, LOC107827998, LOC107770224, LOC107765789, LOC107818291, LOC107817703, LOC107789991, LOC107800561, LOC107800990, LOC107814371, LOC107808217,
LOC107825651, LOC107818435, LOC107780844, LOC107816901, LOC107829396, LOC107805049, LOC107768184, LOC107807094, LOC107790772, LOC107823686, LOC107799568, LOC107805990, LOC107799504, LOC107800920, LOC107830909, LOC107823780, LOC107794788, LOC107780512, LOC107791333, LOC107815696, LOC107832223, LOC107770384, LOC107770528, LOC107786160, LOC107813235,
LOC107791084, LOC107785535, LOC107821393, LOC107823462, LOC107799700, LOC107817660, LOC107772326, LOC107806747, LOC107776872, LOC107777381, LOC107791611, LOC107815799, TRNAV-CAC, cox1, LOC107818579, LOC107765162, LOC107832468, LOC107785560, LOC107770160, LOC107827938, LOC107762707, LOC107770547, LOC107801448, LOC107767675, LOC107818797,
LOC107792748, LOC107762198, LOC107816152, LOC107778783, LOC107817489, LOC107804067, LOC107801548, LOC107791943, LOC107815249, LOC107798955, LOC107780907, LOC107804457, LOC107768871, LOC107829956, LOC107803524, LOC107804629, LOC107827135, LOC107804835, LOC107799459, LOC107807024, LOC107766968, LOC107823735, LOC107819757, LOC107783948, LOC107803632,
LOC107817197, LOC107759691, LOC107795383, LOC107779885, LOC107820912, LOC107818314, LOC107815338, LOC107811261, LOC107787941, LOC107786442, LOC107811538, LOC107765490, LOC107824550, LOC107788598, LOC107809747, LOC107800008, LOC107798088, LOC107761225, LOC107789315, LOC107770999, LOC107763708, LOC107766830, LOC107810794, LOC107806188, LOC107825993,
LOC107804414, LOC107799799, LOC107783111, LOC107829098, LOC107784957, LOC107777142, LOC107781637, LOC107778111, LOC107782017, LOC107792331, LOC107832071, LOC107805387, LOC107781952, LOC107790697, LOC107784638, LOC107788405, LOC107791348, LOC107767465, LOC107805868, LOC107805447, LOC107795293, LOC107775133, LOC107779657, LOC107773966, LOC107815057,
LOC107805279, LOC107778683, LOC107764127, LOC107816579, LOC107772773, LOC107812643, LOC107765345, LOC107797454, LOC107788641, LOC107763452, LOC107803394, LOC107792408, LOC107780500, LOC107787760, TRNAM-CAU, LOC107791505, LOC107784253, LOC107787538, LOC107783976, LOC107795206, LOC107815853, LOC107770229, LOC107762397, LOC107825035, LOC107775907,
LOC107762229, LOC107799016, LOC107823158, LOC107774575, LOC107820563, nad9, LOC107773148, LOC107776068, LOC107801809, orf131b, LOC107780530, LOC107797455, LOC107773221, LOC107768404, LOC107828326, LOC107800334, LOC107777328, LOC107808265, LOC107768218, LOC107778413, LOC107774343, LOC107794000, LOC107798159, LOC107774775, LOC107826131,
LOC107778676, LOC107792338, LOC107767827, LOC107786323, LOC107805061, LOC107792879, LOC107814207, LOC107807990, LOC107787267, LOC107783467, LOC107823366, LOC107820831, LOC107817449, LOC107782588, LOC107777265, LOC107795827, LOC107778849, LOC107802034, LOC107832381, LOC107800463, LOC107772205, LOC107830641, LOC107760574, LOC107776998, LOC107766976,
LOC107779713, LOC107799153, LOC107825357, LOC107769135, LOC107775347, LOC107816178, LOC107830367, LOC107797365, LOC107772595, LOC107817816, LOC107811510, LOC107786034, LOC107830335, LOC107807126, LOC107784364, LOC107774647, LOC107813855, LOC107827258, LOC107785188, LOC107823997, LOC107779301, LOC107766737, LOC107825195, LOC107777623, LOC107813724,
LOC107818470, LOC107819694, LOC107809199, LOC107793967, LOC107807901, LOC107772915, LOC107798124, LOC107816600, LOC107787811, LOC107830792, LOC107785492, LOC107806682, LOC107829033, LOC107831049, TRNAP-CGG, LOC107802651, LOC107773337, LOC107818437, LOC107802704, LOC107828561, LOC107828463, LOC107783613, LOC107788377, LOC107798867, LOC107819997,
LOC107785356, LOC107763412, LOC107824191, LOC107759550, LOC107801036, LOC107787709, LOC107825565, LOC107797586, LOC107812154, LOC107798973, LOC107809700, LOC107765073, LOC107815284, LOC107802821, LOC107762395, LOC107809658, LOC107789543, LOC107800954, LOC107771353, LOC107800032, LOC107786959, LOC107827820, LOC107827009, LOC107779310, LOC107804452,
LOC107816048, LOC107777953, LOC107818037, LOC107785205, LOC107777554, LOC107829201, LOC107781775, LOC107780478, LOC107816365, LOC107769616, LOC107769127, LOC107810034, LOC107783478, LOC107766261, LOC107775748, LOC107799455, LOC107792783, LOC107813121, LOC107775326, LOC107796990, LOC107826761, LOC107809044, LOC107808362, LOC107768163, LOC107787316,
LOC107761538, LOC107828200, LOC107769057, LOC107793760, LOC107799583, LOC107772934, LOC107784122, LOC107763983, LOC107763899, LOC107767110, petN, LOC107774357, LOC107800911, LOC107778212, LOC107809951, LOC107773404, LOC107783740, LOC107825735, LOC107797153, LOC107800806, LOC107763679, LOC107801260, LOC107792755, LOC107795666, LOC107817541,
LOC107790218, LOC107806629, LOC107766417, LOC107776434, LOC107829735, LOC107764560, LOC107831002, LOC107788026, LOC107808315, LOC107812259, LOC107784214, LOC107804640, LOC107797519, LOC107829153, LOC107815105, LOC107763614, LOC107790007, LOC107759620, LOC107797952, LOC107774298, LOC107829356, LOC107761203, LOC107783764, LOC107813133, LOC107809939,
LOC107763361, LOC107760937, LOC107796114, LOC107820644, LOC107798223, LOC107806218, LOC107804109, LOC107789037, LOC107804264, LOC107785047, LOC107805955, LOC107792960, LOC107824807, LOC107810582, LOC107807496, LOC107774067, LOC107793108, LOC107792428, LOC107785490, LOC107778473, LOC107759015, LOC107787982, LOC107829812, LOC107798452, LOC107829577,
LOC107769836, LOC107780019, LOC107765557, LOC107782620, LOC107758942, LOC107762811, LOC107760161, LOC107825267, LOC107779962, LOC107821379, LOC107823710, LOC107810380, LOC107810893, LOC107796804, LOC107821172, LOC107828207, LOC107798818, LOC107769070, LOC107788182, LOC107791519, LOC107800642, LOC107771255, LOC107814542, LOC107773945, LOC107772802,
LOC107829052, LOC107789562, LOC107781729, LOC107829299, LOC107774287, LOC107773898, LOC107831993, LOC107775850, LOC107818949, LOC107782789, LOC107801450, LOC107764381, LOC107811103, LOC107797999, LOC107795760, LOC107821407, LOC107783142, LOC107813378, LOC107779684, LOC107782404, LOC107778354, LOC107813654, LOC107803444, LOC107809559, LOC107791554,
LOC107768788, LOC107825773, LOC107761397, LOC107783999, LOC107786643, LOC107819401, LOC107832125, LOC107821424, LOC107829034, LOC107797257, LOC107789594, LOC107782246, LOC107792136, LOC107813347, LOC107760443, LOC107766699, LOC107804929, LOC107809096, LOC107820236, LOC107796674, LOC107758930, LOC107785842, LOC107810778, LOC107822417, LOC107777189,
LOC107806784, LOC107800672, LOC107798672, LOC107762146, LOC107796249, LOC107799490, LOC107809555, LOC107814331, LOC107826649, LOC107823704, LOC107816622, LOC107797059, LOC107789455, LOC107779809, LOC107773699, LOC107818022, LOC107823358, LOC107788102, LOC107817837, LOC107768984, LOC107783658, LOC107827618, LOC107828634, LOC107816375, LOC107762896,
LOC107798751, LOC107784045, LOC107758934, LOC107818771, LOC107807144, LOC107792665, LOC107794200, LOC107759341, LOC107804910, LOC107830660, LOC107830097, LOC107797465, LOC107760621, LOC107822367, LOC107784069, LOC107819838, LOC107812841, LOC107764533, LOC107787216, LOC107769722, LOC107799270, LOC107774441, LOC107820938, LOC107774513, LOC107777486,
LOC107820706, LOC107784919, LOC107827155, LOC107777813, LOC107809750, LOC107793059, LOC107779802, LOC107804182, LOC107759231, LOC107760233, LOC107813446, LOC107794275, LOC107765412, LOC107773831, LOC107794834, LOC107792115, LOC107768525, LOC107777400, LOC107763337, LOC107792727, LOC107788986, LOC107771811, LOC107824616, LOC107778335, LOC107795021,
LOC107777191, LOC107773137, LOC107821880, LOC107799806, LOC107788445, LOC107829470, LOC107788305, LOC107796550, LOC107822917, LOC107768554, LOC107824659, LOC107819237, LOC107770310, LOC107804348, LOC107813688, LOC107823224, LOC107793152, LOC107817996, LOC107766214, LOC107817096, LOC107768291, LOC107829941, LOC107817644, LOC107792943, LOC107812386,
LOC107816943, LOC107770807, LOC107762091, LOC107824138, LOC107779823, LOC107815495, LOC107832426, LOC107821408, LOC107788093, LOC107827452, LOC107767528, LOC107775980, LOC107795193, LOC107777491, LOC107818273, LOC107761870, LOC107790171, LOC107816240, LOC107821522, LOC107785893, LOC107777975, LOC107767485, LOC107800426, LOC107762291, LOC107792483,
LOC107822327, LOC107775170, LOC107803212, LOC107814790, LOC107832005, LOC107829247, LOC107832403, LOC107801704, LOC107791829, LOC107788226, mat-R, LOC107768590, LOC107765121, LOC107803561, LOC107804486, LOC107815734, LOC107824902, LOC107760969, LOC107801361, LOC107765942, LOC107783077, LOC107808516, LOC107812682, LOC107777256, LOC107831095,
LOC107792828, LOC107805130, LOC107792161, LOC107817485, LOC107766019, LOC107790578, LOC107811411, LOC107787543, LOC107762963, LOC107832425, LOC107818903, LOC107785778, LOC107761796, LOC107775250, LOC107789019, LOC107795246, LOC107812636, LOC107815100, LOC107789734, LOC107799234, LOC107814648, LOC107797663, LOC107799214, LOC107789810, LOC107797184,
LOC107792601, LOC107779416, LOC107793730, LOC107813360, LOC107791748, LOC107811651, LOC107780960, LOC107788084, LOC107810675, LOC107792713, LOC107804549, LOC107804521, LOC107783709, LOC107781010, LOC107788342, LOC107771796, LOC107785400, LOC107767484, LOC107763500, LOC107790016, LOC107804530, LOC107775277, LOC107829000, LOC107764846, LOC107801179,
LOC107794323, TRNAS-GCU, LOC107767108, LOC107829643, LOC107787776, LOC107826651, LOC107772622, LOC107774381, LOC107772174, LOC107767719, LOC107811003, LOC107831373, LOC107765032, LOC107789162, LOC107826741, LOC107811214, LOC107824008, LOC107816217, LOC107818000, LOC107785260, LOC107759371, LOC107760544, LOC107828396, LOC107822065, LOC107787679,
LOC107808091, LOC107760688, LOC107767905, LOC107814468, LOC107815602, LOC107816078, LOC107827923, LOC107783834, LOC107798681, LOC107773259, LOC107823046, LOC107824472, LOC107779896, LOC107785256, LOC107787328, LOC107811559, LOC107779171, LOC107769075, LOC107771716, LOC107769012, LOC107778075, LOC107827980, LOC107775734, LOC107774355, LOC107798781,
LOC107827104, LOC107788415, orf132, LOC107776125, LOC107797376, LOC107764295, LOC107823677, LOC107778205, LOC107758925, LOC107764240, LOC107789407, LOC107770673, LOC107784525, LOC107818905, LOC107782886, LOC107822964, LOC107802029, LOC107777836, LOC107783280, LOC107826759, LOC107760199, LOC107828595, LOC107762902, LOC107812663, LOC107820078,
LOC107764909, LOC107775962, LOC107764332, LOC107767354, LOC107792479, LOC107773506, LOC107759225, LOC107794730, LOC107782293, LOC107801208, LOC107823399, LOC107759175, LOC107808940, LOC107794221, LOC107790102, LOC107795539, LOC107766984, LOC107808723, LOC107772304, LOC107786157, LOC107821470, LOC107761303, LOC107760388, LOC107804180, LOC107821699,
LOC107791496, LOC107816208, LOC107759476, LOC107826885, LOC107771175, LOC107766448, LOC107767593, LOC107794826, LOC107807707, LOC107792968, LOC107799572, LOC107777884, LOC107820035, LOC107775824, LOC107820512, LOC107826708, LOC107790023, LOC107772165, LOC107826326, LOC107808485, LOC107797544, LOC107811016, LOC107830908, LOC107787497, LOC107777487,
LOC107780689, LOC107789141, LOC107768967, LOC107825597, LOC107831796, LOC107760126, LOC107820041, LOC107768641, LOC107803137, LOC107824065, LOC107802332, LOC107789329, LOC107821735, LOC107809609, LOC107761917, LOC107771416, LOC107787567, LOC107804775, TRNAT-GGU, LOC107814714, LOC107817052, LOC107810360, LOC107826667, LOC107815271, LOC107823845,
LOC107800985, LOC107821914, LOC107797937, LOC107766796, LOC107831473, LOC107808275, LOC107781047, LOC107787602, LOC107799921, LOC107778268, LOC107804634, LOC107818601, LOC107819039, LOC107774791, LOC107824734, LOC107761856, LOC107824068, LOC107804044, LOC107771571, LOC107815788, LOC107766964, LOC107804181, LOC107832283, LOC107807713, LOC107804520,
LOC107798444, LOC107780094, LOC107818149, LOC107828550, LOC107819989, LOC107765535, LOC107789180, LOC107794909, LOC107808714, LOC107803779, LOC107818044, LOC107803257, LOC107826769, LOC107804378, LOC107774214, LOC107776716, LOC107766268, LOC107828083, LOC107821406, LOC107816593, LOC107816367, LOC107801191, LOC107806767, LOC107774220, LOC107832292,
LOC107779095, LOC107799911, LOC107783699, LOC107770824, LOC107763563, LOC107832769, LOC107759319, LOC107829141, LOC107831355, LOC107797926, LOC107768949, LOC107800967, LOC107813150, LOC107829101, LOC107830369, LOC107786151, LOC107760303, LOC107800237, LOC107803042, LOC107825172, LOC107788069, LOC107829896, LOC107787741, LOC107813061, LOC107763732

Regulon: LOC107804466 targets
